ADP-L-glycero-beta-D-manno-heptose biosynthesis in Desulfobulbus propionicus DSM 2032

Class: Nucleotide-sugar biosynthesis. Proteins placed by automatic annotation (unreviewed entries).

Sub-pathway: ADP-L-glycero-beta-D-manno-heptose from D-glycero-beta-D-manno-heptose 7-phosphate
Step 4 of 4: ADP-glyceromanno-heptose 6-epimerase (EC 5.1.3.20). Genes: hldD (Despr_3129, A0A7U4DQI3)
  ADP-D-glycero-beta-D-manno-heptose = ADP-L-glycero-beta-D-manno-heptose [RHEA:17577]
